Protein homeostasis > protein quality control > mitochondrial Hsp70 chaperone system > chaperone (mtHsc70)
Gossypium hirsutum, MapMan bin assignment (PLAZA 5.0)

Identifier: 19.1.3.1
Parent bin: Protein homeostasis > protein quality control > mitochondrial Hsp70 chaperone system

Genes assigned to this bin (6):
- Gohir.A12G017300
- Gohir.D11G214600
- Gohir.D12G018100
- Gohir.A11G208901
- Gohir.A12G017400
- Gohir.D12G018000
